A KEGG organism pathway
Organism: Photobacterium sp. CCB-ST2H9 (Prokaryotes > Bacteria > other Gammaproteobacteria > Photobacterium)
Genes are placed on KEGG's reference pathway by orthology. The organism may not use every step.
Only part of this genome's gene assignments is listed here.

[Reactions]
- Acetyl-CoA => Malonyl-CoA. ATP + Acetyl-CoA + HCO3- <=> ADP + Orthophosphate + Malonyl-CoA (R00742, EC 6.4.1.2). Catalysed by acetyl-CoA carboxylase, biotin carboxylase subunit: accC (L4174_015405); acetyl-CoA carboxylase carboxyl transferase subunit alpha: accA (L4174_003260); acetyl-CoA carboxylase carboxyl transferase subunit beta: accD (L4174_011975); acetyl-CoA carboxylase biotin carboxyl carrier protein: accB (L4174_015400).
- Succinate <=> Fumarate. Quinone + Succinate <=> Hydroquinone + Fumarate (R02164, EC 1.3.5.1). Catalysed by succinate dehydrogenase flavoprotein subunit: sdhA (L4174_005310); succinate dehydrogenase cytochrome b subunit: sdhC (L4174_005300); succinate dehydrogenase membrane anchor subunit: sdhD (L4174_005305); succinate dehydrogenase flavoprotein subunit: frdA (L4174_014245); succinate dehydrogenase subunit C: frdC (L4174_014255); succinate dehydrogenase subunit D: frdD (L4174_014260).
- Acetoacetyl-CoA => Acetyl-CoA. 2 Acetyl-CoA <=> CoA + Acetoacetyl-CoA (R00238, EC 2.3.1.9). Catalysed by acetyl-CoA C-acetyltransferase: L4174_017755.
- Phosphoenolpyruvate => Oxaloacetate. Orthophosphate + Oxaloacetate <=> H2O + Phosphoenolpyruvate + CO2 (R00345, EC 4.1.1.31). Catalysed by phosphoenolpyruvate carboxylase: ppc (L4174_001180).
- Oxaloacetate => (S)-Malate. (S)-Malate + NAD+ <=> Oxaloacetate + NADH + H+ (R00342, EC 1.1.1.37). Catalysed by malate dehydrogenase: mdh (L4174_014365).
- Succinate => Succinyl-CoA. ATP + Succinate + CoA <=> ADP + Orthophosphate + Succinyl-CoA (R00405, EC 6.2.1.5). Catalysed by succinyl-CoA synthetase alpha subunit: sucD (L4174_005335); succinyl-CoA synthetase beta subunit: sucC (L4174_005330).
- 2-Oxoglutarate => Isocitrate. Isocitrate + NADP+ <=> 2-Oxoglutarate + CO2 + NADPH + H+ (R00267, EC 1.1.1.42). Catalysed by isocitrate dehydrogenase: icd (L4174_011475).
- Isocitrate => cis-Aconitate. Isocitrate <=> cis-Aconitate + H2O (R01900, EC 4.2.1.3). Catalysed by aconitate hydratase 2 / 2-methylisocitrate dehydratase: acnB (L4174_002155); aconitate hydratase A / 2-methylisocitrate dehydratase: acnA (L4174_008070).
- cis-Aconitate => Citrate. Citrate <=> cis-Aconitate + H2O (R01325, EC 4.2.1.3). Catalysed by aconitate hydratase 2 / 2-methylisocitrate dehydratase: acnB; aconitate hydratase A / 2-methylisocitrate dehydratase: acnA.
- 10-Formyltetrahydrofolate => 5,10-Methenyltetrahydrofolate. 5,10-Methenyltetrahydrofolate + H2O <=> 10-Formyltetrahydrofolate + H+ (R01655, EC 3.5.4.9). Catalysed by methylenetetrahydrofolate dehydrogenase (NADP+) / methenyltetrahydrofolate cyclohydrolase: folD (L4174_011925).
- 5,10-Methenyltetrahydrofolate => 5,10-Methylenetetrahydrofolate. 5,10-Methylenetetrahydrofolate + NADP+ <=> 5,10-Methenyltetrahydrofolate + NADPH (R01220, EC 1.5.1.5). Catalysed by methylenetetrahydrofolate dehydrogenase (NADP+) / methenyltetrahydrofolate cyclohydrolase: folD.
- 5,10-Methylenetetrahydrofolate => 5-Methyltetrahydrofolate. 5-Methyltetrahydrofolate + NAD+ <=> 5,10-Methylenetetrahydrofolate + NADH + H+ (R07168, EC 1.5.1.54). Catalysed by methylenetetrahydrofolate reductase (NADH): metF (L4174_001170).
- Acetyl-CoA <=> Acetyl phosphate. Acetyl-CoA + Orthophosphate <=> CoA + Acetyl phosphate (R00230, EC 2.3.1.8). Catalysed by phosphate acetyltransferase: pta (L4174_003895).
- Acetate => Acetyl-CoA. ATP + Acetate + CoA <=> AMP + Diphosphate + Acetyl-CoA (R00235, EC 6.2.1.1). Catalysed by acetyl-CoA synthetase: acsA (L4174_007725), acs (L4174_015390).

Name of this pathway: Carbon fixation pathways in prokaryotes - Photobacterium sp. CCB-ST2H9
KEGG pathway phot00720
Class: Metabolism > Energy metabolism

[Modules complete in this genome]
- Phosphate acetyltransferase-acetate kinase pathway, acetyl-CoA => acetate (M00579)
